Organism: Caminicella sporogenes DSM 14501. Proteins placed by automatic annotation (unreviewed entries).

Member: glycine hydroxymethyltransferase (EC 2.1.2.1). Genes: glyA (SAMN02745883_00909, A0A1M6NJE8)
  (6R)-5,10-methylene-5,6,7,8-tetrahydrofolate + glycine + H2O = (6S)-5,6,7,8-tetrahydrofolate + L-serine [RHEA:15481]
Member: methylenetetrahydrofolate reductase (NADH) (EC 1.5.1.54); methylenetetrahydrofolate reductase [NAD(P)H] (EC 1.5.1.20). Genes: SAMN02745883_02073 (A0A1M6SKE8)
  (6S)-5-methyl-5,6,7,8-tetrahydrofolate + NAD(+) = (6R)-5,10-methylene-5,6,7,8-tetrahydrofolate + NADH + H(+) [RHEA:19821]
Member: formate--tetrahydrofolate ligase (EC 6.3.4.3). Genes: fhs (SAMN02745883_01040, A0A1M6NZL8)
  (6S)-5,6,7,8-tetrahydrofolate + formate + ATP = (6R)-10-formyltetrahydrofolate + ADP + phosphate [RHEA:20221]
Member: methenyltetrahydrofolate cyclohydrolase (EC 3.5.4.9); methylenetetrahydrofolate dehydrogenase (NADP(+)) (EC 1.5.1.5). Genes: folD (SAMN02745883_00259, A0A1M6LLN2)
  (6R)-5,10-methenyltetrahydrofolate + H2O = (6R)-10-formyltetrahydrofolate + H(+) [RHEA:23700]
  (6R)-5,10-methylene-5,6,7,8-tetrahydrofolate + NADP(+) = (6R)-5,10-methenyltetrahydrofolate + NADPH [RHEA:22812]

Pathway: tetrahydrofolate interconversion (one-carbon metabolism) in Caminicella sporogenes DSM 14501.
